# Galactose metabolism - Bombella sp. ESL0368
KEGG pathway bob00052
Organism: Bombella sp. ESL0368 (Prokaryotes > Bacteria > Alphaproteobacteria > Bombella)
Projected from a reference pathway through KEGG orthologs, so not all of it need apply to this organism.
Class: Metabolism > Carbohydrate metabolism

UDP-Galf biosynthesis, UDP-Glc => UDP-Galf (module M01004, complete in this genome):
Step 1: UDP-glucose <=> UDP-alpha-D-galactose (R00291, EC 5.1.3.2). Catalysed by UDP-glucose 4-epimerase: galE (GN304_03575).
Step 2: UDP-alpha-D-galactose <=> UDP-alpha-D-galactofuranose (R00505, EC 5.4.99.9). Catalysed by UDP-galactopyranose mutase: glf (GN304_07115).

Further reactions:
D-Galactose <=> alpha-D-Galactose (R10619, EC 5.1.3.3). Catalysed by aldose 1-epimerase: GN304_06915, GN304_03415.
alpha-D-Glucose <=> alpha-D-Glucose 6-phosphate. ATP + alpha-D-Glucose <=> ADP + alpha-D-Glucose 6-phosphate (R01786, EC 2.7.1.2). Catalysed by glucokinase: glk (GN304_04590).
D-Glucose 1-phosphate <=> UDP-glucose. UTP + D-Glucose 1-phosphate <=> Diphosphate + UDP-glucose (R00289, EC 2.7.7.9). Catalysed by UTP--glucose-1-phosphate uridylyltransferase: galU (GN304_05270).

Modules complete in this genome:
UDP-Galf biosynthesis, UDP-Glc => UDP-Galf (M01004)
